[NiFe] hydrogenase maturation in Actinomadura verrucosospora

Class: Protein modification. Proteins placed by automatic annotation (unreviewed entries).

Member. Genes: ACTIVE_1933 (A0A7D3VQB2)
  C-terminal L-cysteinyl-[HypE protein] + carbamoyl phosphate + ATP + H2O = C-terminal S-carboxamide-L-cysteinyl-[HypE protein] + AMP + phosphate + diphosphate + H(+) [RHEA:55636]
